D-alanine biosynthesis in Thauera phenylacetica B4P

Class: Amino-acid biosynthesis. Proteins placed by automatic annotation (unreviewed entries).

Sub-pathway: D-alanine from L-alanine
Step 1 of 1: alanine racemase (EC 5.1.1.1). Genes: dadX (C667_22774, N6YI17)
  L-alanine = D-alanine [RHEA:20249]
